UMP biosynthesis via salvage pathway in Thomasclavelia cocleata

Class: Pyrimidine metabolism. Proteins placed by automatic annotation (unreviewed entries).

Sub-pathway: UMP from uracil
Step 1 of 1: uracil phosphoribosyltransferase (EC 2.4.2.9). Genes: upp (SAMN04489758_11720, A0A1I0F979)
  UMP + diphosphate = 5-phospho-alpha-D-ribose 1-diphosphate + uracil [RHEA:13017]

Sub-pathway: UMP from uridine
Step 1 of 1: uridine/cytidine kinase (EC 2.7.1.48). Genes: udk (SAMN04489758_11045, A0A1I0EBL0)
  cytidine + ATP = CMP + ADP + H(+) [RHEA:24674]
  uridine + ATP = UMP + ADP + H(+) [RHEA:16825]
